Protein modification > cysteine disulfide formation > endoplasmic reticulum > protein disulfide isomerase (PDI-A)
Arabidopsis thaliana, MapMan bin assignment (PLAZA 5.0)

Identifier: 18.12.1.5
Parent bin: Protein modification > cysteine disulfide formation > endoplasmic reticulum

Genes assigned to this bin (2):
- UNE5 (thioredoxin family protein)
- PDIL5-1 (PDI-like 5-1)
